Glycerol degradation via glycerol kinase pathway in Longicatena caecimuris

Class: Polyol metabolism. Proteins placed by automatic annotation (unreviewed entries).

Sub-pathway: sn-glycerol 3-phosphate from glycerol
Step 1 of 1: glycerol kinase (EC 2.7.1.30). Genes: glpK (EDD61_103158, A0A4R3TN02)
  glycerol + ATP = sn-glycerol 3-phosphate + ADP + H(+) [RHEA:21644]
